A KEGG organism pathway
Organism: Pedobacter cryoconitis (Prokaryotes > Bacteria > Bacteroidota > Pedobacter)
The steps and any description are KEGG's general ones. This genome's genes are matched to them by orthology.

## Genes
AY601_0337: Membrane protein [K12340]
AY601_0543: Transporter [K12340]
AY601_0838: Transporter [K12340]
AY601_1015: Outer membrane protein [K12340]
AY601_1558: Outer membrane efflux protein [K12340]
AY601_2622: Outer membrane efflux protein [K12340]
AY601_3570: Transporter [K12340]
AY601_4247: Outer membrane efflux protein [K12340]
AY601_4253: Transporter [K12340]
AY601_4677: Outer membrane efflux protein [K12340]
AY601_4709: Transporter [K12340]
AY601_3073: Preprotein translocase subunit SecD [K12257]
AY601_3430: Elongation factor Tu [K03073]
AY601_3882: preprotein translocase subunit SecG [K03075]
AY601_3601: Preprotein translocase subunit SecY [K03076]
AY601_3094: Preprotein translocase subunit YajC [K03210]
AY601_0636: Preprotein translocase subunit YidC [K03217]
AY601_3859: Protein translocase subunit SecA [K03070; EC 7.4.2.8]
AY601_4872: Cell division protein FtsY [K03110]
AY601_4145: Signal recognition particle [K03106; EC 3.6.5.4]
AY601_3194: Preprotein translocase [K03116]
AY601_4595: Sec-independent protein translocase protein TatA [K03116]
AY601_4596: Preprotein translocase [K03116]
AY601_4614: Preprotein translocase subunit TatC [K03118]

The pathway described above: Bacterial secretion system - Pedobacter cryoconitis
KEGG pathway pcm03070
Class: Environmental Information Processing > Membrane transport
